Organism: Actinopolymorpha rutila. Proteins placed by automatic annotation (unreviewed entries).

Sub-pathway: alpha-ribazole from 5,6-dimethylbenzimidazole
Step 1 of 2: nicotinate-nucleotide--dimethylbenzimidazole phosphoribosyltransferase (EC 2.4.2.21). Genes: cobT (F4554_004569, A0A852ZFI2)
  5,6-dimethylbenzimidazole + nicotinate beta-D-ribonucleotide = alpha-ribazole 5'-phosphate + nicotinate + H(+) [RHEA:11196]

Pathway: alpha-ribazole biosynthesis (nucleoside biosynthesis) in Actinopolymorpha rutila.
